A KEGG organism pathway
Organism: Pectobacterium aroidearum (Prokaryotes > Bacteria > Enterobacteria > Pectobacterium)
Genes are placed on KEGG's reference pathway by orthology. The organism may not use every step.

Reaction sequence 1 (genes listed for only part of it):
1) D-Glucose 1-phosphate => UDP-glucose. UTP + D-Glucose 1-phosphate <=> Diphosphate + UDP-glucose (R00289, EC 2.7.7.9). Catalysed by UTP--glucose-1-phosphate uridylyltransferase: galU (I2D83_10755), I2D83_15415.
2) UDP-glucose => Amylose. Reaction R00292. No gene is listed for this step.
3) From the substrate of step 1: D-Glucose 1-phosphate => ADP-glucose. ATP + D-Glucose 1-phosphate <=> Diphosphate + ADP-glucose (R00948, EC 2.7.7.27). Catalysed by glucose-1-phosphate adenylyltransferase: glgC (I2D83_01625).
4) ADP-glucose => Amylose. ADP-glucose + Amylose <=> ADP + Amylose (R02421, EC 2.4.1.21). Catalysed by starch synthase: glgA (I2D83_01630).
5) Amylose <=> Starch (R02110, EC 2.4.1.18). Catalysed by 1,4-alpha-glucan branching enzyme: glgB (I2D83_01615).

Reaction sequence 2:
1) Starch => D-Glucose 1-phosphate. Starch + Orthophosphate <=> Amylose + D-Glucose 1-phosphate (R02111, EC 2.4.1.1). Catalysed by glycogen phosphorylase: glgP (I2D83_01635), malP (I2D83_01665); 4-alpha-glucanotransferase: malQ (I2D83_01670); glycogen debranching enzyme: glgX (I2D83_01620).
2) D-Glucose 1-phosphate <=> D-Glucose 6-phosphate (R08639, EC 5.4.2.2). Catalysed by phosphoglucomutase: pgm (I2D83_15935).

Further reactions:
D-Glucose 1-phosphate => CDP-glucose. CTP + D-Glucose 1-phosphate <=> Diphosphate + CDP-glucose (R00956, EC 2.7.7.33). Catalysed by glucose-1-phosphate cytidylyltransferase: rfbF (I2D83_15495).
D-Glucose => D-Glucose 6-phosphate. ATP + D-Glucose <=> ADP + D-Glucose 6-phosphate (R00299, EC 2.7.1.2). Catalysed by glucokinase: glk (I2D83_15615).
D-Glucose 6-phosphate <=> D-Fructose 6-phosphate (R00771, EC 5.3.1.9). Catalysed by glucose-6-phosphate isomerase: pgi (I2D83_02555).
alpha,alpha'-Trehalose 6-phosphate => D-Glucose + D-Glucose 6-phosphate. H2O + alpha,alpha'-Trehalose 6-phosphate <=> D-Glucose + D-Glucose 6-phosphate (R00837, EC 3.2.1.122, 3.2.1.93). Catalysed by trehalose-6-phosphate hydrolase: treC (I2D83_07620); maltose-6'-phosphate glucosidase: I2D83_06565.
alpha,alpha-Trehalose => alpha,alpha'-Trehalose 6-phosphate. alpha,alpha-Trehalose + Protein N(pi)-phospho-L-histidine <=> alpha,alpha'-Trehalose 6-phosphate + Protein histidine (R02780, EC 2.7.1.201). Catalysed by sugar PTS system EIIA component: crr (I2D83_17945); trehalose PTS system EIIBC or EIIBCA component: treB (I2D83_07625).
Cellobiose => D-Glucose. Cellobiose + H2O <=> 2 D-Glucose (R00306, EC 3.2.1.21). Catalysed by beta-glucosidase: bglX (I2D83_08725).
Cellobiose => 6-Phospho-beta-D-glucosyl-(1,4)-D-glucose. Protein N(pi)-phospho-L-histidine + Cellobiose <=> Protein histidine + 6-Phospho-beta-D-glucosyl-(1,4)-D-glucose (R11172, EC 2.7.1.205). Catalysed by cellobiose PTS system EIIA component: I2D83_00055, I2D83_04555, I2D83_07015, I2D83_09965; cellobiose PTS system EIIB component: I2D83_00045, I2D83_00175, I2D83_04540; cellobiose PTS system EIIC component: I2D83_00050, I2D83_00180, I2D83_04550, I2D83_09970.
6-Phospho-beta-D-glucosyl-(1,4)-D-glucose => D-Glucose 6-phosphate + D-Glucose. 6-Phospho-beta-D-glucosyl-(1,4)-D-glucose + H2O <=> D-Glucose + D-Glucose 6-phosphate (R00839, EC 3.2.1.86). Catalysed by 6-phospho-beta-glucosidase: I2D83_00060, I2D83_00185, I2D83_04545, I2D83_11485, ascB (I2D83_13025), I2D83_14675, I2D83_15260, I2D83_15375, ascB (I2D83_18950).
Cellulose => Cellodextrin. Cellulose + H2O <=> Cellulose + Cellodextrin (R11307, EC 3.2.1.4). Catalysed by endoglucanase: I2D83_12510.
Cellodextrin => Cellobiose + D-Glucose. Cellodextrin + (n-2) H2O <=> (n-2) D-Glucose + Cellobiose (R02887, EC 3.2.1.21). Catalysed by beta-glucosidase: bglX.
Cellodextrin <=> Cellobiose (R11308, EC 3.2.1.4). Catalysed by endoglucanase: I2D83_12510.
Maltose => D-Glucose. Maltose + H2O <=> 2 D-Glucose (R00028, EC 3.2.1.20). Catalysed by alpha-glucosidase: I2D83_12585.
Maltose => Maltose 6'-phosphate. Protein N(pi)-phospho-L-histidine + Maltose <=> Protein histidine + Maltose 6'-phosphate (R04111, EC 2.7.1.208). Catalysed by sugar PTS system EIIA component: crr; maltose/glucose PTS system EIICB component: I2D83_06570.
Maltose 6'-phosphate => D-Glucose + D-Glucose 6-phosphate. H2O + Maltose 6'-phosphate <=> D-Glucose + D-Glucose 6-phosphate (R00838, EC 3.2.1.122). Catalysed by maltose-6'-phosphate glucosidase: I2D83_06565.
Maltose => D-Glucose + Amylose. Amylose + n D-Glucose <=> n Maltose (R05196, EC 2.4.1.25). Catalysed by 4-alpha-glucanotransferase: malQ.
Sucrose => D-Glucose + D-Fructose. Sucrose + H2O <=> D-Fructose + D-Glucose (R00801, EC 3.2.1.20, 3.2.1.26). Catalysed by alpha-glucosidase: I2D83_12585; beta-fructofuranosidase: I2D83_20115.
D-Fructose => D-Fructose 6-phosphate. ATP + D-Fructose <=> ADP + D-Fructose 6-phosphate (R00760, EC 2.7.1.4). Catalysed by fructokinase: mak (I2D83_16940), I2D83_20100.
Sucrose => Sucrose 6-phosphate. Sucrose + Protein N(pi)-phospho-L-histidine <=> Sucrose 6-phosphate + Protein histidine (R00811, EC 2.7.1.211). Catalysed by sucrose PTS system EIIBCA or EIIBC component: I2D83_20110.
Sucrose 6-phosphate => D-Fructose + D-Glucose 6-phosphate. Sucrose 6-phosphate + H2O <=> D-Fructose + D-Glucose 6-phosphate (R03921, EC 3.2.1.26). Catalysed by beta-fructofuranosidase: I2D83_20115.
UDP-glucose => Cellulose. UDP-glucose + Cellulose <=> UDP + Cellulose (R02889, EC 2.4.1.12). Catalysed by cellulose synthase (UDP-forming): bcsA (I2D83_00430).
beta-D-Glucoside => D-Glucose. beta-D-Glucoside + H2O <=> D-Glucose + ROH (R03527, EC 3.2.1.21). Catalysed by beta-glucosidase: bglX.

Name of this pathway: Starch and sucrose metabolism - Pectobacterium aroidearum
KEGG pathway pari00500
Class: Metabolism > Carbohydrate metabolism

Modules complete in this genome:
Glycogen degradation, glycogen => glucose-6P (M00855)
Glycogen biosynthesis, glucose-1P => glycogen/starch (M00854)
